Organism: Physcomitrium patens
Source: MapMan bin assignment (PLAZA 5.0)

Genes assigned to this bin (1):
- Pp3c12_8100

MapMan bin: Vesicle trafficking > ER export trafficking > vesicle tethering > TRAPP-I tethering complex > component TRAPPC1/BET5
Identifier: 22.1.3.1.1
Parent bin: Vesicle trafficking > ER export trafficking > vesicle tethering > TRAPP-I tethering complex
